Organism: Methylovulum psychrotolerans. Proteins placed by automatic annotation (unreviewed entries).

Sub-pathway: pyridoxine 5'-phosphate from D-erythrose 4-phosphate
Step 3 of 5: phosphoserine transaminase (EC 2.6.1.52). Genes: serC (AADEFJLK_03861, A0A2S5CHN4)
  O-phospho-L-serine + 2-oxoglutarate = 3-phosphooxypyruvate + L-glutamate [RHEA:14329]
  4-(phosphooxy)-L-threonine + 2-oxoglutarate = (R)-3-hydroxy-2-oxo-4-phosphooxybutanoate + L-glutamate [RHEA:16573]
Step 4 of 5: 4-hydroxythreonine-4-phosphate dehydrogenase (EC 1.1.1.262). Genes: pdxA (AADEFJLK_00968, A0A2S5CT21)
  4-(phosphooxy)-L-threonine + NAD(+) = 3-amino-2-oxopropyl phosphate + CO2 + NADH [RHEA:32275]
Step 5 of 5: pyridoxine 5'-phosphate synthase (EC 2.6.99.2). Genes: pdxJ (AADEFJLK_04144, A0A2S5CH42)
  3-amino-2-oxopropyl phosphate + 1-deoxy-D-xylulose 5-phosphate = pyridoxine 5'-phosphate + phosphate + 2 H2O + H(+) [RHEA:15265]

Pathway: pyridoxine 5'-phosphate biosynthesis (cofactor biosynthesis) in Methylovulum psychrotolerans.
